EMBL GEMs Roseivirga seohaensis SW 152: Sulfur metabolism
Organism: Roseivirga seohaensis SW 152
3 reactions and 2 genes.
The model file names no subsystems; reactions are grouped by the subsystem or pathway that their identifiers have in BiGG, VMH, KEGG or MetaCyc, so a group may be only a fragment of its pathway.

reaction | equation | compartment | EC | gene rule | PMID
Adenosine 5'-phosphosulfate reductase; | Adenosine 5'-phosphosulfate + Reduced thioredoxin => AMP + 2 H+ + Sulfite + Oxidized thioredoxin | cytosol | 1.8.4.10 | WP_062300251.1 | -
FMNH2 dependent monooxygenase | Reduced FMN + O2 + Taurine => Aminoacetaldehyde + FMN + H+ + H2O + Sulfite | cytosol | - | - | -
Aminoacetaldehyde oxidation | Aminoacetaldehyde + H2O + NAD+ => Glycine + 2 H+ + NADH | cytosol | - | WP_062299661.1 | -